# Nucleotide excision repair - Pseudomonas taetrolens
KEGG pathway ptae03420
Organism: Pseudomonas taetrolens (Prokaryotes > Bacteria > other Gammaproteobacteria > Pseudomonas)
Genes are placed on KEGG's reference pathway by orthology. The organism may not use every step.
Class: Genetic Information Processing > Replication and repair

Genes
  mfd (NCTC10697_01341): transcription-repair coupling factor [K03723; EC 5.6.2.4]
  uvrA (NCTC10697_00549): excinuclease ABC subunit A [K03701]
  uvrB (NCTC10697_02649): excinuclease ABC subunit B [K03702]
  uvrC_1 (NCTC10697_01882): UvrABC system protein C [K03703]
  uvrD (NCTC10697_04454): DNA helicase II [K03657; EC 5.6.2.4]
  polA (NCTC10697_00150): DNA polymerase I [K02335; EC 2.7.7.7]
  ligb (NCTC10697_00342): NAD-dependent DNA ligase LigB [K01972; EC 6.5.1.2]
  ligA (NCTC10697_01597): DNA ligase LigA [K01972; EC 6.5.1.2]
  NCTC10697_02185: DEAD_2 [K10844; EC 5.6.2.3]
